A KEGG organism pathway
Organism: Fusobacterium varium (Prokaryotes > Bacteria > Fusobacteriota > Fusobacterium)
Derived from the reference map by orthology, which does not show that the pathway is active here.

Reactions:
CDP-choline + (FucNAc4N)1 (GalNAc)2 (Glc)1 (Rib-ol)1 (P)1 (PP-Und)1 => (Cho)1 (FucNAc4N)1 (GalNAc)2 (Glc)1 (Rib-ol)1 (P)2 (PP-Und)1. CDP-choline + G13199 <=> CMP + G13200 (R12821, EC 2.7.8.-). Catalysed by lipopolysaccharide cholinephosphotransferase: FV113G1_07380, FV113G1_07470.
di-trans,poly-cis-Undecaprenyl diphosphate => di-trans,poly-cis-Undecaprenyl phosphate. di-trans,poly-cis-Undecaprenyl diphosphate + H2O <=> di-trans,poly-cis-Undecaprenyl phosphate + Orthophosphate (R05627, EC 3.6.1.27). Catalysed by undecaprenyl-diphosphatase: FV113G1_05150.

Name of this pathway: Teichoic acid biosynthesis - Fusobacterium varium
KEGG pathway fva00552
Class: Metabolism > Glycan biosynthesis and metabolism
